EMBL GEMs Bifidobacterium bombi DSM 19703: Cofactor and Prosthetic Group Biosynthesis
Organism: Bifidobacterium bombi DSM 19703
49 reactions and 23 genes.
The model file names no subsystems; reactions are grouped by the subsystem or pathway that their identifiers have in BiGG, VMH, KEGG or MetaCyc, so a group may be only a fragment of its pathway.

reaction | equation | compartment | EC | gene rule | PMID
Chorismate pyruvate lyase | Chorismate => 4-Hydroxybenzoate + Pyruvate | cytosol | 4.1.3.40 | - | -
Hydroxybenzoate octaprenyltransferase | 4-Hydroxybenzoate + All-trans-Octaprenyl diphosphate => 3-Octaprenyl-4-hydroxybenzoate + Diphosphate | cytosol | 2.5.1.39 | - | -
Octaprenyl-hydroxybenzoate decarboxylase | 3-Octaprenyl-4-hydroxybenzoate + H+ => 2-Octaprenylphenol + CO2 | cytosol | 4.1.1.98 | - | -
2-Octaprenylphenol hydroxylase | 2-Octaprenylphenol + 0.5 O2 => 2-Octaprenyl-6-hydroxyphenol | cytosol | - | - | -
Dihydrofolate synthase | ATP + Dihydropteroate + L-Glutamate => ADP + 7,8-Dihydrofolate + H+ + Phosphate | cytosol | 6.3.2.17 | WP_044087115.1 | -
Dihydrofolate reductase | 7,8-Dihydrofolate + H+ + NADPH <=> NADP+ + 5,6,7,8-Tetrahydrofolate | cytosol | 1.5.1.3 | WP_044088080.1 | -
GTP cyclohydrolase I | GTP + H2O => 2-Amino-4-hydroxy-6-(erythro-1,2,3-trihydroxypropyl)dihydropteridine triphosphate + Formate + H+ | cytosol | 3.5.4.16 | - | -
Dihydroneopterin triphosphate pyrophosphatase | 2-Amino-4-hydroxy-6-(erythro-1,2,3-trihydroxypropyl)dihydropteridine triphosphate + H2O => Dihydroneopterin monophosphate + H+ + Diphosphate | cytosol | 3.6.1.67 | WP_044087515.1 or WP_081867247.1 or WP_081867420.1 | -
Dihydroneopterin monophosphate dephosphorylase | Dihydroneopterin monophosphate + H2O => Dihydroneopterin + Phosphate | cytosol | 3.6.1.- | WP_081867247.1 or WP_081867420.1 | -
GTP diphosphokinase | ATP + GTP => AMP + Guanosine 3'-diphosphate 5'-triphosphate + H+ | cytosol | 2.7.6.5 | WP_044087147.1 or WP_044093301.1 | -
Guanosine 3'-diphosphate 5'-triphosphate 3'-diphosphatase | Guanosine 3'-diphosphate 5'-triphosphate + H2O => GTP + Diphosphate | cytosol | 3.1.7.2 | - | -
Hydroxyethylthiazole kinase | 4-Methyl-5-(2-hydroxyethyl)-thiazole + ATP => 4-Methyl-5-(2-phosphoethyl)-thiazole + ADP + H+ | cytosol | 2.7.1.50 | - | -
Thiamine-phosphate diphosphorylase | 2-Methyl-4-amino-5-hydroxymethylpyrimidine diphosphate + 4-Methyl-5-(2-phosphoethyl)-thiazole + H+ => Diphosphate + Thiamin monophosphate | cytosol | 2.5.1.3 | - | -
Thiamine-phosphate kinase | ATP + Thiamin monophosphate => ADP + Thiamine diphosphate | cytosol | 2.7.4.16 | - | -
Hydroxymethylpyrimidine kinase (ATP) | 4-Amino-5-hydroxymethyl-2-methylpyrimidine + ATP => 4-Amino-2-methyl-5-phosphomethylpyrimidine + ADP + H+ | cytosol | 2.7.1.49 | WP_044093266.1 | -
Phosphomethylpyrimidine kinase | 4-Amino-2-methyl-5-phosphomethylpyrimidine + ATP => 2-Methyl-4-amino-5-hydroxymethylpyrimidine diphosphate + ADP | cytosol | 2.7.4.7 | WP_044093266.1 | -
Isopentenyl-diphosphate D-isomerase | Isopentenyl diphosphate <=> Dimethylallyl diphosphate | cytosol | 5.3.3.2 | WP_044086982.1 | -
Dimethylallyltranstransferase | Dimethylallyl diphosphate + Isopentenyl diphosphate => Geranyl diphosphate + Diphosphate | cytosol | 2.5.1.1 | WP_044086715.1 | -
Geranyltranstransferase | Geranyl diphosphate + Isopentenyl diphosphate => Farnesyl diphosphate + Diphosphate | cytosol | 2.5.1.10 | WP_044086715.1 | -
Octaprenyl pyrophosphate synthase | Farnesyl diphosphate + 5 Isopentenyl diphosphate => All-trans-Octaprenyl diphosphate + 5 Diphosphate | cytosol | 2.5.1.90 | WP_044086715.1 | -
1,4-dihydroxy-2-naphthoate octaprenyltransferase | 1,4-Dihydroxy-2-naphthoate + All-trans-Octaprenyl diphosphate => 2-Demethylmenaquinone 8 + CO2 + H+ + Diphosphate | cytosol | - | WP_044087995.1 | -
S-adenosylmethione:2-demethylmenaquinone methyltransferase | 2-Demethylmenaquinone 8 + S-Adenosyl-L-methionine => S-Adenosyl-L-homocysteine + H+ + Menaquinone 8 | cytosol | - | - | -
3-methyl-2-oxobutanoate hydroxymethyltransferase | 3-Methyl-2-oxobutanoate + H2O + 5,10-Methylenetetrahydrofolate => 2-Dehydropantoate + 5,6,7,8-Tetrahydrofolate | cytosol | 2.1.2.11 | - | -
2-dehydropantoate 2-reductase | 2-Dehydropantoate + H+ + NADPH => NADP+ + (R)-Pantoate | cytosol | 1.1.1.169 | WP_044087453.1 | -
Pantothenate synthase | Beta-Alanine + ATP + (R)-Pantoate => AMP + H+ + (R)-Pantothenate + Diphosphate | cytosol | 6.3.2.1 | WP_044086638.1 | -
Pantothenate kinase | ATP + (R)-Pantothenate => D-4'-Phosphopantothenate + ADP + H+ | cytosol | 2.7.1.33 | WP_044086597.1 | -
NAD diphosphatase | H2O + NAD+ => AMP + 2 H+ + NMN | cytosol | 3.6.1.9 | WP_081867257.1 | -
Nicotinamide-nucleotide adenylyltransferase | ATP + H+ + NMN => NAD+ + Diphosphate | cytosol | 2.7.7.18 | - | -
Nicotinamide-nucleotide amidase | H2O + NMN => Ammonium + Nicotinate D-ribonucleotide | cytosol | 3.5.1.42 | - | -
NAD kinase | ATP + NAD+ => ADP + H+ + NADP+ | cytosol | 2.7.1.23 | WP_081867188.1 | -
NAD synthase (nh3) | ATP + Deamino-NAD+ + Ammonium => AMP + H+ + NAD+ + Diphosphate | cytosol | 6.3.1.5 | WP_044093264.1 | -
Naphthoate synthase | O-Succinylbenzoyl-CoA => CoA + 1,4-Dihydroxy-2-naphthoate | cytosol | 4.1.3.36 | - | -
Phosphopantothenoylcysteine decarboxylase | N-((R)-4-Phosphopantothenoyl)-L-cysteine + H+ => CO2 + Pantetheine 4'-phosphate | cytosol | 4.1.1.36 | - | -
Pantetheine-phosphate adenylyltransferase | ATP + H+ + Pantetheine 4'-phosphate => Dephospho-CoA + Diphosphate | cytosol | 2.7.7.3 | WP_044087092.1 | -
Dephospho-CoA kinase | ATP + Dephospho-CoA => ADP + CoA + H+ | cytosol | 2.7.1.24 | WP_044086700.1 | -
Riboflavin kinase | ATP + Riboflavin => ADP + FMN + H+ | cytosol | 2.7.1.26 | WP_044087177.1 | -
FMN adenylyltransferase | ATP + FMN + H+ => FAD + Diphosphate | cytosol | 2.7.7.2 | WP_044087177.1 | -
FMN reductase | FMN + H+ + NADH => Reduced FMN + NAD+ | cytosol | 1.5.1.42 | - | -
4-Hydroxy-L-threonine kinase | 4-Hydroxy-L-threonine + ATP => ADP + H+ + O-Phospho-4-hydroxy-L-threonine | cytosol | 2.7.1 | - | -
4-Hydroxy-L-threonine synthase | H2O + O-Phospho-4-hydroxy-L-threonine => 4-Hydroxy-L-threonine + Phosphate | cytosol | 4.2.3.1 | WP_044086323.1 | -
Formaldehyde dehydrogenase | Hydroxymethylglutathione + NAD+ <=> S-Formylglutathione + H+ + NADH | cytosol | 1.1.1, 1.1.1.284 | WP_081867278.1 | -
S-Formylglutathione hydralase | S-Formylglutathione + H2O => Formate + Reduced glutathione + H+ | cytosol | 3.1.2.12 | - | -
Formaldehyde glutathione ligase (spontaneous) | Formaldehyde + Reduced glutathione <=> Hydroxymethylglutathione | cytosol | 4.4.1.22 | none (spontaneous) | -
Hypothetical enyme | H2O + Pyridoxamine 5'-phosphate => Phosphate + Pyridoxamine | cytosol | 3.1.3.74 | WP_044086981.1 | -
Pyridoxamine kinase | ATP + Pyridoxamine => ADP + H+ + Pyridoxamine 5'-phosphate | cytosol | 2.7.1.35 | WP_044093266.1 | -
Pyridoxine 5-phosphate phosphatase | H2O + Pyridoxine 5'-phosphate => Phosphate + Pyridoxine | cytosol | 3.1.3.74 | WP_044086981.1 | -
Pyridoxine kinase | ATP + Pyridoxine => ADP + H+ + Pyridoxine 5'-phosphate | cytosol | 2.7.1.35 | WP_044093266.1 | -
Pyridoxal kinase | ATP + Pyridoxal => ADP + H+ + Pyridoxal 5'-phosphate | cytosol | 2.7.1.35 | WP_044093266.1 | -
Pyridoxal 5-phosphate phosphatase | H2O + Pyridoxal 5'-phosphate => Phosphate + Pyridoxal | cytosol | 3.1.3.74 | WP_044086981.1 | -

Genes: WP_044086323.1, WP_044088080.1, WP_044087115.1, WP_044087995.1, WP_044086715.1, WP_081867247.1, WP_081867420.1, WP_044087515.1, WP_044086700.1, WP_044087453.1, WP_081867278.1, WP_044087177.1, WP_044087147.1, WP_044093301.1, WP_044093266.1, WP_044086981.1, WP_044086982.1, WP_081867257.1, WP_081867188.1, WP_044093264.1, WP_044086638.1, WP_044086597.1, WP_044087092.1